Purine nucleoside salvage in [Bacillus] selenitireducens MLS10

Class: Purine metabolism. Proteins placed by automatic annotation (unreviewed entries).

Member: purine-nucleoside phosphorylase (EC 2.4.2.1). Genes: Bsel_2197 (D6XVG3), Bsel_2198 (D6XVG4)
  a purine 2'-deoxy-D-ribonucleoside + phosphate = a purine nucleobase + 2-deoxy-alpha-D-ribose 1-phosphate [RHEA:36431]
